Organism: Setaria viridis
Source: MapMan bin assignment (PLAZA 5.0)

Subgroup 1 (3):
- LOC117844678 (heat shock 70 kDa protein, mitochondrial)
- LOC117838454 (heat shock 70 kDa protein, mitochondrial)
- LOC117845006 (heat shock 70 kDa protein, mitochondrial)

Subgroup 2 (3):
LOC117852390 LOC117854241 LOC117865607

Nucleotide exchange factor (2):
LOC117846373 LOC117860874

MapMan bin: Protein homeostasis > protein quality control > mitochondrial Hsp70 chaperone system
Identifier: 19.1.3
Parent bin: Protein homeostasis > protein quality control
Child terms with annotated genes: Protein homeostasis > protein quality control > mitochondrial Hsp70 chaperone system > chaperone (mtHsc70) (3); Protein homeostasis > protein quality control > mitochondrial Hsp70 chaperone system > co-chaperone (Hsp40) (3); Protein homeostasis > protein quality control > mitochondrial Hsp70 chaperone system > nucleotide exchange factor (MGE) (2)
